Pathway: Basal cell carcinoma - Vicugna pacos (alpaca)
KEGG pathway vpc05217
Organism: Vicugna pacos (alpaca) (Eukaryotes > Animals > Mammals > Artiodactyla)
Projected from a reference pathway through KEGG orthologs, so not all of it need apply to this organism.
Class: Human Diseases > Cancer: specific types

Interactions and regulation (reference wiring, genes placed by orthology):
Key: -> activation, -| inhibition, => induced expression, =| repressed expression, --- binding, -+- dissociation, ..> indirect effect, -/- lost interaction, ... state change.
SHH -| PTCH1
TP53 -/- CDKN1A; GADD45A/GADD45B/GADD45G; BAX; BAK1; DDB2; POLK
SMO -> SUFU
SUFU -/- GLI1/GLI2/GLI3
GLI1/GLI2/GLI3 => BMP2/BMP4/102544403 [BMP4]; HHIP; GLI1; PTCH1/PTCH2; WNT2B group (WNT2B, WNT2, WNT3, WNT3A, WNT4, WNT5B, WNT5A, WNT6, WNT7A, WNT9A, WNT9B, WNT10A, WNT10B, WNT11, WNT16, WNT1)
WNT2B group -> FZD2 group (FZD2, FZD3, FZD4, FZD8, FZD5, FZD6, FZD1, FZD7, FZD10, FZD9)
FZD2 group -> DVL2/DVL3
DVL2/DVL3 -| GSK3B
GSK3B -| CTNNB1
CTNNB1 -> TCF7 group (TCF7, TCF7L1, TCF7L2, LEF1)
KIF7 --- SUFU

Genes:
WNT2B (102525166): wingless-type MMTV integration site family, member 2 [K00182]
WNT2 (102528414): wingless-type MMTV integration site family, member 2 [K00182]
WNT3 (102525983): wingless-type MMTV integration site family, member 3 [K00312]
WNT3A (102526422): wingless-type MMTV integration site family, member 3 [K00312]
WNT4 (102531165): wingless-type MMTV integration site family, member 4 [K00408]
WNT5B (102538268): wingless-type MMTV integration site family, member 5 [K00444]
WNT5A (102541246): wingless-type MMTV integration site family, member 5 [K00444]
WNT6 (102527223): wingless-type MMTV integration site family, member 6 [K00445]
WNT7A (102539996): wingless-type MMTV integration site family, member 7 [K00572]
WNT9A (102527455): wingless-type MMTV integration site family, member 9 [K01064]
WNT9B (102539386): wingless-type MMTV integration site family, member 9 [K01064]
WNT10A (102526964): wingless-type MMTV integration site family, member 10 [K01357]
WNT10B (102535141): wingless-type MMTV integration site family, member 10 [K01357]
WNT11 (102536488): wingless-type MMTV integration site family, member 11 [K01384]
WNT16 (102529643): wingless-type MMTV integration site family, member 16 [K01558]
APC (102536812): adenomatosis polyposis coli protein [K02085]
CTNNB1 (102544568): catenin beta-1 [K02105]
AXIN1 (102533258): axin 1 [K02157]
BAX (102543566): apoptosis regulator BAX isoform X1 [K02159]
FZD2 (102544741): frizzled-2 [K02235]
FZD3 (102532915): frizzled-3 [K02329]
DVL2 (102538407): segment polarity protein dishevelled [K02353]
DVL3 (102542594): segment polarity protein dishevelled [K02353]
FZD4 (102534783): frizzled-4 [K02354]
FZD8 (102535832): LOW QUALITY PROTEIN: frizzled-8 [K02375]
FZD5 (102543719): frizzled-5 [K02375]
FZD6 (102533606): frizzled-6 [K02376]
FZD1 (102535683): frizzled-1 [K02432]
FZD7 (102544236): LOW QUALITY PROTEIN: frizzled-7 [K02432]
TCF7 (102537589): LOW QUALITY PROTEIN: transcription factor 7 [K02620]
FZD10 (102538933): frizzled-10 [K02842]
FZD9 (102544042): frizzled-9 [K02842]
GSK3B (102539918): glycogen synthase kinase-3 beta isoform X1 [K03083; EC 2.7.11.26]
WNT1 (102535386): wingless-type MMTV integration site family, member 1 [K03209]
POLK (102543754): DNA polymerase kappa isoform X1 [K03511; EC 2.7.7.7]
AXIN2 (102543097): axin 2 [K04385]
GADD45A (102529235): growth arrest and DNA damage-inducible protein GADD45 alpha isoform X1 [K04402]
GADD45B (102540823): growth arrest and DNA damage-inducible protein GADD45 beta [K04402]
GADD45G (102544589): growth arrest and DNA damage-inducible protein GADD45 gamma-like [K04402]
TP53 (102530959): cellular tumor antigen p53 [K04451]
TCF7L1 (102525926): transcription factor 7-like 1 [K04490]
TCF7L2 (102525508): transcription factor 7-like 2 isoform X3 [K04491]
LEF1 (102541243): lymphoid enhancer-binding factor 1 isoform X4 [K04492]
BMP4 (102531340): bone morphogenetic protein 4 [K04662]
102544403: bone morphogenetic protein 4 [K04662]
PTCH1 (102525054): protein patched homolog 1 isoform X1 [K06225]
SMO (102541293): smoothened homolog [K06226]
SUFU (102528640): suppressor of fused [K06229]
GLI3 (102539046): transcriptional activator GLI3 isoform X1 [K06230]
HHIP (102529682): hedgehog-interacting protein [K06231]
CDKN1A (102538980): cyclin-dependent kinase inhibitor 1 isoform X2 [K06625]
DDB2 (102532209): DNA damage-binding protein 2 isoform X7 [K10140]
PTCH2 (102529277): patched 2 [K11101]
SHH (102532948): sonic hedgehog [K11988]
BAK1 (102528494): bcl-2 homologous antagonist/killer isoform X1 [K14021]
GLI1 (102525352): zinc finger protein GLI1 [K16797]
GLI2 (102528648): zinc finger protein GLI2 [K16798]
KIF7 (102527168): kinesin family member 7 [K18806]
BMP2 (102528775): bone morphogenetic protein 2 [K21283]
